# Propanoate metabolism - Heliangelus exortis (tourmaline sunangel)
KEGG pathway hek00640
Organism: Heliangelus exortis (tourmaline sunangel)
Genes are placed on KEGG's reference pathway by orthology. The organism may not use every step.
Only part of this genome's gene assignments is listed here.
Class: Metabolism > Carbohydrate metabolism

Reactions
* Propanoyl-CoA <=> Propenoyl-CoA. Propanoyl-CoA + Oxygen <=> Propenoyl-CoA + Hydrogen peroxide (R12356, EC 1.3.3.6). Catalysed by acyl-CoA oxidase: ACOX3 (139800433), ACOX1 (139805586).
* Propenoyl-CoA <=> 3-Hydroxypropionyl-CoA. 3-Hydroxypropionyl-CoA <=> Propenoyl-CoA + H2O (R03045, EC 4.2.1.17). Catalysed by enoyl-CoA hydratase / 3-hydroxyacyl-CoA dehydrogenase / 3,2-trans-enoyl-CoA isomerase: EHHADH (139799740); enoyl-CoA hydratase / long-chain 3-hydroxyacyl-CoA dehydrogenase: HADHA (139795386).
* 3-Hydroxypropionyl-CoA => 3-Hydroxypropanoate. 3-Hydroxypropanoate + CoA <=> 3-Hydroxypropionyl-CoA + H2O (R03158, EC 3.1.2.4). Catalysed by 3-hydroxyisobutyryl-CoA hydrolase: HIBCH (139797850).
* Propanoyl-CoA => (S)-Methylmalonyl-CoA. ATP + Propanoyl-CoA + HCO3- <=> ADP + Orthophosphate + (S)-Methylmalonyl-CoA (R01859, EC 6.4.1.3). Catalysed by propionyl-CoA carboxylase beta subunit: PCCB (139799706).
* (R)-Methylmalonyl-CoA <=> Succinyl-CoA (R00833, EC 5.4.99.2). Catalysed by methylmalonyl-CoA mutase: MMUT (139795307).
* Propanoyl-CoA <=> Propionyladenylate. Propionyladenylate + CoA <=> AMP + Propanoyl-CoA (R00926, EC 6.2.1.1, 6.2.1.17). Catalysed by acetyl-CoA synthetase: ACSS1 (139794415), LOC139797134 (139797134), ACSS2 (139803484); propionyl-CoA synthetase: ACSS3 (139806543).
* Propionyladenylate <=> Propanoate. ATP + Propanoate <=> Diphosphate + Propionyladenylate (R01354, EC 6.2.1.1, 6.2.1.17). Catalysed by acetyl-CoA synthetase: ACSS1, LOC139797134, ACSS2; propionyl-CoA synthetase: ACSS3.
* Thiamin diphosphate + 2-Oxobutanoate => 2-(alpha-Hydroxypropyl)thiamine diphosphate. 2-Oxobutanoate + Thiamin diphosphate <=> 2-(alpha-Hydroxypropyl)thiamine diphosphate + CO2 (R10996, EC 1.2.4.4). Catalysed by 2-oxoisovalerate dehydrogenase E1 component subunit alpha: BCKDHA (139790845).
* 2-(alpha-Hydroxypropyl)thiamine diphosphate + Enzyme N6-(lipoyl)lysine <=> Enzyme N6-(S-propyldihydrolipoyl)lysine + Thiamin diphosphate (R10997, EC 1.2.4.4). Catalysed by 2-oxoisovalerate dehydrogenase E1 component subunit alpha: BCKDHA.
* Enzyme N6-(dihydrolipoyl)lysine => Enzyme N6-(lipoyl)lysine. Enzyme N6-(dihydrolipoyl)lysine + NAD+ <=> Enzyme N6-(lipoyl)lysine + NADH + H+ (R07618, EC 1.8.1.4). Catalysed by dihydrolipoyl dehydrogenase: DLD (139791554).
* Acetyl-CoA => Malonyl-CoA. ATP + Acetyl-CoA + HCO3- <=> ADP + Orthophosphate + Malonyl-CoA (R00742, EC 6.4.1.2). Catalysed by acetyl-CoA carboxylase / biotin carboxylase 2: ACACB (139805330).
* Succinate <=> Succinyl-CoA. GTP + Succinate + CoA <=> GDP + Orthophosphate + Succinyl-CoA (R00432, EC 6.2.1.4). Catalysed by succinyl-CoA synthetase alpha subunit: SUCLG1 (139800363); succinyl-CoA synthetase beta subunit: SUCLA2 (139794140), SUCLG2 (139801680).
